RNA processing > messenger ribonucleoprotein particle (mRNP) > mRNP export > TREX/THO mRNP trafficking complex > THO subcomplex > THOC7 component
Ostreococcus lucimarinus, MapMan bin assignment (Mercator4 X4, Ensembl Plants 39)

Identifier: 16.9.1.1.1.6
Parent bin: RNA processing > messenger ribonucleoprotein particle (mRNP) > mRNP export > TREX/THO mRNP trafficking complex > THO subcomplex

Genes assigned to this bin (1):
- OSTLU_92073 (predicted protein)
